Organism: Kribbella sindirgiensis. Proteins placed by automatic annotation (unreviewed entries).

Member: anhydro-N-acetylmuramic acid kinase (EC 2.7.1.170). Genes: anmK (E0H50_01585, A0A4R0JCL7)
  1,6-anhydro-N-acetyl-beta-muramate + ATP + H2O = N-acetyl-D-muramate 6-phosphate + ADP + H(+) [RHEA:24952]

Pathway: 1,6-anhydro-N-acetylmuramate degradation (amino-sugar metabolism) in Kribbella sindirgiensis.
